One subsystem of EMBL GEMs Limnohabitans planktonicus II D5, a genome-scale metabolic model of Limnohabitans planktonicus II D5: 18 reactions and 20 genes.
The model file names no subsystems; reactions are grouped by the subsystem or pathway that their identifiers have in BiGG, VMH, KEGG or MetaCyc, so a group may be only a fragment of its pathway.

1. 3-hydroxyisobutyryl-CoA hydrolase, EC 3.1.2.4
   H2O + (S)-3-Hydroxyisobutyryl-CoA => CoA + H+ + 3-Hydroxy-2-methylpropanoate  (cytosol)
   Genes: WP_053169098.1

2. 3-hydroxyisobutyrate dehydrogenase, EC 1.1.1.35
   NAD+ + 3-Hydroxy-2-methylpropanoate => H+ + NADH + (S)-Methylmalonate semialdehyde  (cytosol)
   Genes: WP_053169283.1 or WP_053172684.1

3. Acetolactate synthase, EC 2.2.1.6
   H+ + 2 Pyruvate => (S)-2-Acetolactate + CO2  (cytosol)
   Genes: WP_053177023.1 or (WP_053175392.1 and WP_053175395.1)

4. Ketol-acid reductoisomerase (2,3-dihydroxy-3-methylbutanoate), EC 1.1.1.86
   (R)-2,3-Dihydroxy-3-methylbutanoate + NADP+ <=> (S)-2-Acetolactate + H+ + NADPH  (cytosol)
   Genes: WP_053175397.1

5. Acyl CoA dehydrogenase  isobutyryl CoA, EC 1.3.99.2
   O2 + 2 Isobutyryl-CoA => 2 H2O + 2 2-Methylprop-2-enoyl-CoA  (cytosol)
   Genes: WP_053172443.1 or WP_053173236.1

6. Dihydroxy-acid dehydratase (2,3-dihydroxy-3-methylbutanoate), EC 4.2.1.9
   (R)-2,3-Dihydroxy-3-methylbutanoate => 3-Methyl-2-oxobutanoate + H2O  (cytosol)
   Genes: WP_053169818.1 or WP_053176872.1

7. 2-isopropylmalate synthase, EC 2.3.3.13
   3-Methyl-2-oxobutanoate + Acetyl-CoA + H2O => 3-Carboxy-3-hydroxy-4-methylpentanoate + CoA + H+  (cytosol)
   Genes: WP_053175400.1 or WP_053176892.1

8. 2-isopropylmalate hydratase, EC 4.2.1.33
   2-Isopropylmaleate + H2O <=> 3-Carboxy-3-hydroxy-4-methylpentanoate  (cytosol)
   Genes: WP_053170215.1 or (WP_053170215.1 and WP_053170223.1) or (WP_053170732.1 and WP_053170735.1)

9. Valine transaminase, EC 2.6.1.6
   2-Oxoglutarate + L-Valine <=> 3-Methyl-2-oxobutanoate + L-Glutamate  (cytosol)
   Genes: WP_053172728.1

10. Isoleucine transaminase, EC 2.6.1.42
   2-Oxoglutarate + L-Isoleucine <=> (S)-3-Methyl-2-oxopentanoate + L-Glutamate  (cytosol)
   Genes: WP_053172728.1

11. Leucine transaminase (irreversible), EC 2.6.1.67
   4-Methyl-2-oxopentanoate + L-Glutamate => 2-Oxoglutarate + L-Leucine  (cytosol)
   Genes: WP_053172728.1

12. 3-isopropylmalate dehydrogenase, EC 1.1.1.85
   3-Carboxy-2-hydroxy-4-methylpentanoate + NAD+ => 3-Carboxy-4-methyl-2-oxopentanoate + H+ + NADH  (cytosol)
   Genes: WP_053170225.1

13. 2-Oxo-4-methyl-3-carboxypentanoate decarboxylation, EC 1.1.1.85
   3-Carboxy-4-methyl-2-oxopentanoate + H+ => 4-Methyl-2-oxopentanoate + CO2  (cytosol)
   Genes: none (spontaneous)

14. 3-isopropylmalate dehydratase, EC 4.2.1.33
   3-Carboxy-2-hydroxy-4-methylpentanoate <=> 2-Isopropylmaleate + H2O  (cytosol)
   Genes: WP_053170215.1 or (WP_053170215.1 and WP_053170223.1) or (WP_053170732.1 and WP_053170735.1)

15. L-threonine deaminase, EC 4.3.1.19
   L-Threonine => 2-Oxobutanoate + Ammonium  (cytosol)
   Genes: WP_053168599.1

16. 2-aceto-2-hydroxybutanoate synthase, EC 2.2.1.6
   2-Oxobutanoate + H+ + Pyruvate => (S)-2-Aceto-2-hydroxybutanoate + CO2  (cytosol)
   Genes: WP_053175392.1 and WP_053175395.1

17. Ketol-acid reductoisomerase (2-Acetolactate), EC 1.1.1.86
   (S)-2-Aceto-2-hydroxybutanoate + H+ + NADPH <=> (R)-2,3-Dihydroxy-3-methylpentanoate + NADP+  (cytosol)
   Genes: WP_053175397.1

18. Dihydroxy-acid dehydratase (2,3-dihydroxy-3-methylpentanoate), EC 4.2.1.9
   (R)-2,3-Dihydroxy-3-methylpentanoate => (S)-3-Methyl-2-oxopentanoate + H2O  (cytosol)
   Genes: WP_053169818.1 or WP_053176872.1

Subsystem: Valine, leucine, and isoleucine metabolism